Organism: Marchantia polymorpha
Source: MapMan bin assignment (MapMan store resource 538)

Genes assigned to this bin (11):
mapoly0072s0050, mapoly0007s0056, mapoly0034s0126, mapoly0069s0009, mapoly0130s0030, mapoly0012s0172, mapoly0015s0005, mapoly0737s0001, mapoly0046s0102, mapoly0019s0040, mapoly0016s0098

MapMan bin: RNA biosynthesis > transcriptional regulation > bZIP  transcription factor superfamily > transcription factor (bZIP)
Identifier: 15.5.4.1
Parent bin: RNA biosynthesis > transcriptional regulation > bZIP  transcription factor superfamily
